# Malaria - Myotis myotis (greater mouse-eared bat)
KEGG pathway mmyo05144
Organism: Myotis myotis (greater mouse-eared bat) (Eukaryotes > Animals > Mammals > Chiroptera)
Projected from a reference pathway through KEGG orthologs, so not all of it need apply to this organism.
Class: Human Diseases > Infectious disease: parasitic

Plasmodium protozoa are parasites that account for malaria infection. Sporozoite forms of the parasite are injected by mosquito bites under the skin and are carried to the liver where they develop into the merozoite form. Sporozoite invasion of hepatocytes is mediated by parasite surface protein like CSP. Subsequent infection into red blood cells (RBCs) by merozoites causes malaria disease via aberrant cytokine production and sequestration of parasite-infected red blood cells (pRBCs) to host endothelium. Microvasculature sequestration in the brain brings about cerebral malaria that can results in death or persisting neurological impairment. PfEMP1 has been suggested as the key adhesive molecule of pRBCs.

[Interactions and regulation (reference wiring, genes placed by orthology)]
  118668416 [TLR9] activates MYD88.
  TLR2/TLR4 activates MYD88.
  HGF activates MET.
  ITGAL/ITGB2 binds ICAM1.
  CD40LG binds CD40.

[Genes]
  118679652: tumor necrosis factor superfamily, member 2 [K03156]
  CD40 (118663560): tumor necrosis factor receptor superfamily member 5 [K03160]
  CD40LG (118654764): CD40 ligand [K03161]
  CR1 (118673246): complement receptor type 1 [K04011]
  IL1B (118657544): interleukin-1 beta [K04519]
  LRP1 (118649984): prolow-density lipoprotein receptor-related protein 1 [K04550]
  THBS4 (118656424): thrombospondin-4 [K04659]
  COMP (118657572): cartilage oligomeric matrix protein [K04659]
  THBS2 (118660255): thrombospondin-2 [K04659]
  THBS3 (118672802): thrombospondin-3 [K04659]
  IFNG (118651276): interferon gamma [K04687]
  MYD88 (118668344): myeloid differentiation primary response protein MyD88 isoform X1 [K04729]
  MET (118666481): hepatocyte growth factor receptor isoform X1 [K05099; EC 2.7.10.1]
  IL6 (118666134): interleukin-6 [K05405]
  IL12A (118675787): interleukin-12 subunit alpha [K05406]
  CSF3 (118672467): granulocyte colony-stimulating factor isoform X1 [K05423]
  IL10 (118673654): interleukin-10 [K05443]
  HGF (118666274): hepatocyte growth factor isoform X1 [K05460]
  IL18 (118664355): interleukin-18 isoform X1 [K05482]
  ITGAL (118656453): integrin alpha-L isoform X1 [K05718]
  SDC1 (118669244): syndecan-1 isoform X1 [K06257]
  CD36 (118666052): platelet glycoprotein 4 [K06259]
  ITGB2 (118676535): integrin beta-2 isoform X1 [K06464]
  PECAM1 (118671585): platelet endothelial cell adhesion molecule isoform X1 [K06471]
  ICAM1 (118658133): intercellular adhesion molecule 1 isoform X1 [K06490]
  SELE (118673333): E-selectin isoform X1 [K06494]
  SELP (118673466): P-selectin isoform X1 [K06496]
  CD81 (118659604): CD81 antigen isoform X1 [K06508]
  VCAM1 (118673373): vascular cell adhesion protein 1 isoform X1 [K06527]
  ACKR1 (118673628): atypical chemokine receptor 1 isoform X1 [K06574]
  GYPA (118658915): glycophorin-A [K06575]
  GYPC (118661692): glycophorin-C [K06576]
  118652017: NKG2-D type II integral membrane protein [K06728]
  CXCL8 (118670543): interleukin-8 [K10030]
  118671044: C-X-C motif chemokine 15-like [K10030]
  TLR2 (118658736): toll-like receptor 2 [K10159]
  TLR4 (118667106): toll-like receptor 4 [K10160]
  118668416: toll-like receptor 9 isoform X1 [K10161]
  TGFB1 (118674276): transforming growth factor beta-1 proprotein isoform X1 [K13375]
  TGFB2 (118678846): transforming growth factor beta-2 proprotein isoform X1 [K13376]
  TGFB3 (118658350): transforming growth factor beta-3 proprotein [K13377]
  118652922: hemoglobin subunit alpha [K13822]
  118652934: hemoglobin subunit alpha-like [K13822]
  118663970: hemoglobin subunit beta [K13823]
  118664733: hemoglobin subunit beta [K13823]
  118664735: hemoglobin subunit beta [K13823]
  118672334: C-C motif chemokine 2-like [K14624]
  SDC2 (118670652): syndecan-2 [K16336]
  THBS1 (118649603): thrombospondin-1 [K16857]
  118652116: killer cell lectin-like receptor subfamily A [K23459]
